# Redox homeostasis > ascorbate-based redox regulation > ascorbate metabolism

Organism: Chara braunii
Source: MapMan bin assignment (PLAZA 5.0)

Redox homeostasis > ascorbate-based redox regulation > ascorbate metabolism > L-galactose biosynthesis pathway (12):
CBR_g12579, CBR_g16849, CBR_g22254, CBR_g26392, CBR_g28830, CBR_g34727, CBR_g3524, CBR_g4022, CBR_g41657, CBR_g44345, CBR_g48422, CBR_g49488

Redox homeostasis > ascorbate-based redox regulation > ascorbate metabolism > ascorbate transporter (1):
CBR_g49482

Identifier: 10.5.6
Parent bin: Redox homeostasis > ascorbate-based redox regulation
Child terms with annotated genes: Redox homeostasis > ascorbate-based redox regulation > ascorbate metabolism > L-galactose biosynthesis pathway (12); Redox homeostasis > ascorbate-based redox regulation > ascorbate metabolism > ascorbate transporter (1)
